Organism: Komagataeibacter sucrofermentans. Proteins placed by automatic annotation (unreviewed entries).

Sub-pathway: alpha-ribazole from 5,6-dimethylbenzimidazole
Step 1 of 2: nicotinate-nucleotide--dimethylbenzimidazole phosphoribosyltransferase (EC 2.4.2.21). Genes: cobT (CFR77_01955, A0A318QLW5)
  5,6-dimethylbenzimidazole + nicotinate beta-D-ribonucleotide = alpha-ribazole 5'-phosphate + nicotinate + H(+) [RHEA:11196]

Pathway: alpha-ribazole biosynthesis (nucleoside biosynthesis) in Komagataeibacter sucrofermentans.
